Coenzyme A biosynthesis in Salinimonas marina

Class: Cofactor biosynthesis. Proteins placed by automatic annotation (unreviewed entries).

Sub-pathway: CoA from (R)-pantothenate
Step 1 of 5: pantothenate kinase (EC 2.7.1.33). Genes: coaX (IT774_01955, A0A7S9DY56)
  (R)-pantothenate + ATP = (R)-4'-phosphopantothenate + ADP + H(+) [RHEA:16373]
Step 3 of 5: phosphopantothenoylcysteine decarboxylase (EC 4.1.1.36); phosphopantothenate--cysteine ligase (CTP) (EC 6.3.2.5). Genes: coaBC (IT774_16900, A0A7S9DXD2)
  N-[(R)-4-phosphopantothenoyl]-L-cysteine + H(+) = (R)-4'-phosphopantetheine + CO2 [RHEA:16793]
  (R)-4'-phosphopantothenate + L-cysteine + CTP = N-[(R)-4-phosphopantothenoyl]-L-cysteine + CMP + diphosphate + H(+) [RHEA:19397]
Step 4 of 5: pantetheine-phosphate adenylyltransferase (EC 2.7.7.3). Genes: coaD (IT774_16955, A0A7S9HD10)
  (R)-4'-phosphopantetheine + ATP + H(+) = 3'-dephospho-CoA + diphosphate [RHEA:19801]
Step 5 of 5: dephospho-CoA kinase (EC 2.7.1.24). Genes: coaE (IT774_03615, A0A7S9E0B2)
  3'-dephospho-CoA + ATP = ADP + CoA + H(+) [RHEA:18245]
